Nicotinate and nicotinamide metabolism in Trichinella spiralis
Subsystem of Path2Models BMID000000140484, a genome-scale metabolic model of Trichinella spiralis. It holds 12 reactions and 12 genes.
The model assigns no subsystems; reactions are grouped by the KEGG pathway of their KEGG reaction, so a group may be only a fragment of its pathway. Arrows are two-way because the pipeline did not curate directions.

1. Deamino-NAD+ nucleotidohydrolase, EC 3.6.1.22, 3.6.1.9
   H2O + deamido-NAD(2-) ⇌ 2 H(+) + AMP + nicotinate beta-D-ribonucleotide  (intracellular)
   Genes: Tsp_08123

2. Nicotinate D-ribonucleotide phosphohydrolase, EC 3.1.3.5
   nicotinate beta-D-ribonucleotide + H2O ⇌ beta-D-ribosylnicotinate + phosphate  (intracellular)
   Genes: Tsp_06020 or Tsp_06021 or Tsp_11510 or Tsp_12066

3. ATP:beta-D-ribosylnicotinate 5-phosphotransferase, EC 2.7.1.173
   H(+) + nicotinate beta-D-ribonucleotide + ADP ⇌ beta-D-ribosylnicotinate + ATP  (intracellular)
   Genes: Tsp_01538

4. Nicotinate D-ribonucleoside:orthophosphate ribosyltransferase, EC 2.4.2.1
   H(+) + nicotinate + alpha-D-ribose 1-phosphate(2-) ⇌ beta-D-ribosylnicotinate + phosphate  (intracellular)
   Genes: Tsp_06011 or Tsp_08926 or Tsp_12591

5. S-Adenosyl-L-methionine:nicotinamide N-methyltransferase, EC 2.1.1.1
   S-adenosyl-L-homocysteine + 1-methylnicotinamide ⇌ S-adenosyl-L-methionine + nicotinamide  (intracellular)
   Genes: Tsp_04293

6. N-Ribosylnicotinamide:orthophosphate ribosyltransferase, EC 2.4.2.1
   H(+) + nicotinamide + alpha-D-ribose 1-phosphate(2-) ⇌ beta-nicotinamide D-riboside + phosphate  (intracellular)
   Genes: Tsp_06011 or Tsp_08926 or Tsp_12591

7. Nicotinamide ribonucleotide phosphohydrolase, EC 3.1.3.5
   H2O + beta-nicotinamide D-ribonucleotide ⇌ beta-nicotinamide D-riboside + phosphate  (intracellular)
   Genes: Tsp_06020 or Tsp_06021 or Tsp_11510 or Tsp_12066

8. ATP:N-ribosylnicotinamide 5'-phosphotransferase, EC 2.7.1.22
   H(+) + beta-nicotinamide D-ribonucleotide + ADP ⇌ beta-nicotinamide D-riboside + ATP  (intracellular)
   Genes: Tsp_01538

9. nicotinamide-D-ribonucleotide:diphosphate phospho-alpha-D-ribosyltransferase, EC 2.4.2.12
   H(+) + nicotinamide + 5-phosphoribosyl diphosphate ⇌ diphosphate(3-) + beta-nicotinamide D-ribonucleotide  (intracellular)
   Genes: Tsp_05934

10. NAD+ phosphohydrolase, EC 3.6.1.22, 3.6.1.9, 6.5.1.2
   H2O + NAD(+) ⇌ 2 H(+) + AMP + beta-nicotinamide D-ribonucleotide  (intracellular)
   Genes: Tsp_08123

11. NADPH:NAD+ oxidoreductase, EC 1.6.1.1, 1.6.1.2
   NADPH + NAD(+) ⇌ NADH(2-) + NADP(+)  (intracellular)
   Genes: Tsp_02605

12. ATP:NAD+ 2'-phosphotransferase, EC 2.7.1.23
   H(+) + NADP(+) + ADP ⇌ ATP + NAD(+)  (intracellular)
   Genes: Tsp_02605

Genes: Tsp_08123, Tsp_06020, Tsp_06021, Tsp_11510, Tsp_12066, Tsp_01538, Tsp_06011, Tsp_08926, Tsp_12591, Tsp_05934, Tsp_04293, Tsp_02605